Organism: Cannabis sativa subsp. indica

Inferred computationally, by protein orthology, from the curated rice pathway; names of forms and residue numbers follow that pathway's proteins.

Steps (the source gives no order):

Step 1: Vesicular trafficking of PT2
Homologues of PT8 [endoplasmic reticulum lumen] -> Homologues of PT8 [plasma membrane]
Where:
  Homologues of PT8 = any of PK29753.1, PK29023.1, PK16965.1, PK00911.1

Step 2: Vesicular trafficking of PT8
Homologues of PT8 [endoplasmic reticulum lumen] -> Homologues of PT8 [plasma membrane]

Participating genes (4): PK00911.1, PK16965.1, PK29023.1, PK29753.1

These steps make up the pathway: Response to phosphate deficiency
Plant Reactome R-CSK-9031225; GO: phosphate ion homeostasis (GO:0055062)

Parent pathway: Responses to stimuli: abiotic stimuli and stresses